Chorismate biosynthesis in Paenarthrobacter aurescens

Class: Metabolic intermediate biosynthesis. Proteins placed by automatic annotation (unreviewed entries).

Sub-pathway: chorismate from D-erythrose 4-phosphate and phosphoenolpyruvate
Step 1 of 7: 3-deoxy-7-phosphoheptulonate synthase (EC 2.5.1.54). Genes: AAU01_29570 (A0A4Y3NEW3), AAU01_04130 (A0A4Y3NF15)
  D-erythrose 4-phosphate + phosphoenolpyruvate + H2O = 7-phospho-2-dehydro-3-deoxy-D-arabino-heptonate + phosphate [RHEA:14717]
Step 2 of 7: 3-dehydroquinate synthase (EC 4.2.3.4). Genes: aroB (AAU01_21240, A0A4Y3NKY3)
  7-phospho-2-dehydro-3-deoxy-D-arabino-heptonate = 3-dehydroquinate + phosphate [RHEA:21968]
Step 3 of 7: 3-dehydroquinate dehydratase (EC 4.2.1.10). Genes: aroQ (AAU01_03430, A0A4Y3NEU5)
  3-dehydroquinate = 3-dehydroshikimate + H2O [RHEA:21096]
Step 4 of 7: shikimate dehydrogenase (NADP(+)) (EC 1.1.1.25). Genes: AAU01_06020 (A0A4Y3N9R8)
  shikimate + NADP(+) = 3-dehydroshikimate + NADPH + H(+) [RHEA:17737]
Step 5 of 7: shikimate kinase (EC 2.7.1.71). Genes: aroK (AAU01_21250, A0A4Y3NBZ6)
  shikimate + ATP = 3-phosphoshikimate + ADP + H(+) [RHEA:13121]
Step 6 of 7: 3-phosphoshikimate 1-carboxyvinyltransferase (EC 2.5.1.19). Genes: aroA1 (AAU01_11350, A0A4Y3N971)
  3-phosphoshikimate + phosphoenolpyruvate = 5-O-(1-carboxyvinyl)-3-phosphoshikimate + phosphate [RHEA:21256]
Step 7 of 7: chorismate synthase (EC 4.2.3.5). Genes: aroC (AAU01_21260, A0A4Y3NK59)
  5-O-(1-carboxyvinyl)-3-phosphoshikimate = chorismate + phosphate [RHEA:21020]
